# Thhalv10019025m.g targets

Organism: Eutrema salsugineum
Source: PlantRegMap
Method: promoter scan with the factor's binding motif, no further support

Genes with the motif in their promoter (550):
Thhalv10015398m.g Thhalv10003662m.g Thhalv10015654m.g Thhalv10015821m.g Thhalv10011432m.g Thhalv10019316m.g Thhalv10006252m.g Thhalv10024140m.g Thhalv10011270m.g Thhalv10024741m.g Thhalv10019475m.g Thhalv10017314m.g Thhalv10009608m.g Thhalv10017704m.g Thhalv10013571m.g Thhalv10007021m.g Thhalv10016949m.g Thhalv10013961m.g Thhalv10027391m.g Thhalv10013840m.g Thhalv10004929m.g Thhalv10027713m.g Thhalv10000890m.g Thhalv10025016m.g Thhalv10006368m.g
Thhalv10003102m.g Thhalv10000260m.g Thhalv10001923m.g Thhalv10005297m.g Thhalv10015494m.g Thhalv10025829m.g Thhalv10021081m.g Thhalv10013728m.g Thhalv10005275m.g Thhalv10025664m.g Thhalv10014204m.g Thhalv10021978m.g Thhalv10010595m.g Thhalv10023607m.g Thhalv10025000m.g Thhalv10006559m.g Thhalv10006470m.g Thhalv10005347m.g Thhalv10011508m.g Thhalv10004267m.g Thhalv10017215m.g Thhalv10021663m.g Thhalv10000426m.g Thhalv10008223m.g Thhalv10012253m.g
Thhalv10024769m.g Thhalv10018394m.g Thhalv10010055m.g Thhalv10020988m.g Thhalv10019184m.g Thhalv10007939m.g Thhalv10023920m.g Thhalv10007555m.g Thhalv10025755m.g Thhalv10015073m.g Thhalv10024804m.g Thhalv10020697m.g Thhalv10003925m.g Thhalv10018219m.g Thhalv10023883m.g Thhalv10000534m.g Thhalv10021356m.g Thhalv10000270m.g Thhalv10027964m.g Thhalv10006091m.g Thhalv10009669m.g Thhalv10021375m.g Thhalv10017929m.g Thhalv10006120m.g Thhalv10013742m.g
Thhalv10010558m.g Thhalv10021907m.g Thhalv10012412m.g Thhalv10020559m.g Thhalv10015350m.g Thhalv10016252m.g Thhalv10015943m.g Thhalv10025288m.g Thhalv10026508m.g Thhalv10014212m.g Thhalv10002766m.g Thhalv10006442m.g Thhalv10028155m.g Thhalv10006561m.g Thhalv10009174m.g Thhalv10006095m.g Thhalv10013815m.g Thhalv10019514m.g Thhalv10019282m.g Thhalv10006354m.g Thhalv10005761m.g Thhalv10025960m.g Thhalv10011939m.g Thhalv10010973m.g Thhalv10000022m.g
Thhalv10014541m.g Thhalv10019661m.g Thhalv10019708m.g Thhalv10017554m.g Thhalv10008036m.g Thhalv10006164m.g Thhalv10014528m.g Thhalv10027356m.g Thhalv10021500m.g Thhalv10019754m.g Thhalv10028757m.g Thhalv10026261m.g Thhalv10004879m.g Thhalv10022428m.g Thhalv10020293m.g Thhalv10007507m.g Thhalv10006020m.g Thhalv10007322m.g Thhalv10009616m.g Thhalv10019100m.g Thhalv10026090m.g Thhalv10005478m.g Thhalv10002236m.g Thhalv10024686m.g Thhalv10019452m.g
Thhalv10019743m.g Thhalv10026289m.g Thhalv10004959m.g Thhalv10020986m.g Thhalv10024849m.g Thhalv10023241m.g Thhalv10017814m.g Thhalv10020384m.g Thhalv10026187m.g Thhalv10014123m.g Thhalv10021100m.g Thhalv10022918m.g Thhalv10008528m.g Thhalv10003893m.g Thhalv10022037m.g Thhalv10007897m.g Thhalv10022480m.g Thhalv10021021m.g Thhalv10003406m.g Thhalv10027983m.g Thhalv10001548m.g Thhalv10001794m.g Thhalv10028058m.g Thhalv10014908m.g Thhalv10022991m.g
Thhalv10027876m.g Thhalv10023818m.g Thhalv10013341m.g Thhalv10029337m.g Thhalv10011265m.g Thhalv10012397m.g Thhalv10012668m.g Thhalv10006281m.g Thhalv10003564m.g Thhalv10009737m.g Thhalv10019775m.g Thhalv10006967m.g Thhalv10005201m.g Thhalv10023651m.g Thhalv10011494m.g Thhalv10026152m.g Thhalv10018313m.g Thhalv10019490m.g Thhalv10017212m.g Thhalv10016181m.g Thhalv10021481m.g Thhalv10026120m.g Thhalv10028068m.g Thhalv10023606m.g Thhalv10019573m.g
Thhalv10012179m.g Thhalv10014900m.g Thhalv10025004m.g Thhalv10016547m.g Thhalv10018652m.g Thhalv10015623m.g Thhalv10000730m.g Thhalv10008958m.g Thhalv10009121m.g Thhalv10000331m.g Thhalv10000578m.g Thhalv10024077m.g Thhalv10028873m.g Thhalv10006360m.g Thhalv10015886m.g Thhalv10013378m.g Thhalv10022586m.g Thhalv10014229m.g Thhalv10013525m.g Thhalv10010470m.g Thhalv10013526m.g Thhalv10021053m.g Thhalv10028869m.g Thhalv10027194m.g Thhalv10013614m.g
Thhalv10018983m.g Thhalv10008350m.g Thhalv10020565m.g Thhalv10012059m.g Thhalv10006805m.g Thhalv10024037m.g Thhalv10002336m.g Thhalv10010525m.g Thhalv10015776m.g Thhalv10013440m.g Thhalv10009579m.g Thhalv10015701m.g Thhalv10003393m.g Thhalv10026834m.g Thhalv10013659m.g Thhalv10016663m.g Thhalv10022321m.g Thhalv10000316m.g Thhalv10027252m.g Thhalv10016452m.g Thhalv10017748m.g Thhalv10021553m.g Thhalv10016867m.g Thhalv10002377m.g Thhalv10023905m.g
Thhalv10021812m.g Thhalv10021602m.g Thhalv10016728m.g Thhalv10020970m.g Thhalv10019496m.g Thhalv10000276m.g Thhalv10016148m.g Thhalv10014909m.g Thhalv10007026m.g Thhalv10013336m.g Thhalv10017754m.g Thhalv10021099m.g Thhalv10002845m.g Thhalv10016259m.g Thhalv10002950m.g Thhalv10002840m.g Thhalv10010653m.g Thhalv10000736m.g Thhalv10011223m.g Thhalv10004846m.g Thhalv10007320m.g Thhalv10002078m.g Thhalv10016755m.g Thhalv10020302m.g Thhalv10001026m.g
Thhalv10024365m.g Thhalv10006650m.g Thhalv10013633m.g Thhalv10011212m.g Thhalv10011379m.g Thhalv10000821m.g Thhalv10023177m.g Thhalv10013964m.g Thhalv10006583m.g Thhalv10019530m.g Thhalv10014929m.g Thhalv10018172m.g Thhalv10021445m.g Thhalv10007292m.g Thhalv10025168m.g Thhalv10018051m.g Thhalv10001208m.g Thhalv10024375m.g Thhalv10019996m.g Thhalv10010300m.g Thhalv10000122m.g Thhalv10011912m.g Thhalv10004511m.g Thhalv10009645m.g Thhalv10006571m.g
Thhalv10003771m.g Thhalv10020883m.g Thhalv10027064m.g Thhalv10013430m.g Thhalv10006648m.g Thhalv10027317m.g Thhalv10019917m.g Thhalv10022391m.g Thhalv10017346m.g Thhalv10002398m.g Thhalv10004179m.g Thhalv10012799m.g Thhalv10008262m.g Thhalv10025742m.g Thhalv10017562m.g Thhalv10013165m.g Thhalv10028561m.g Thhalv10026747m.g Thhalv10010417m.g Thhalv10001469m.g Thhalv10006986m.g Thhalv10028793m.g Thhalv10005626m.g Thhalv10024874m.g Thhalv10028799m.g
Thhalv10023385m.g Thhalv10005697m.g Thhalv10018362m.g Thhalv10024380m.g Thhalv10026057m.g Thhalv10008830m.g Thhalv10007009m.g Thhalv10004938m.g Thhalv10008923m.g Thhalv10027453m.g Thhalv10015733m.g Thhalv10014587m.g Thhalv10017628m.g Thhalv10003450m.g Thhalv10015062m.g Thhalv10018691m.g Thhalv10015543m.g Thhalv10000106m.g Thhalv10017106m.g Thhalv10018903m.g Thhalv10006708m.g Thhalv10021962m.g Thhalv10006500m.g Thhalv10028022m.g Thhalv10009419m.g
Thhalv10023097m.g Thhalv10006938m.g Thhalv10023373m.g Thhalv10000075m.g Thhalv10000790m.g Thhalv10025199m.g Thhalv10020047m.g Thhalv10000432m.g Thhalv10027872m.g Thhalv10007198m.g Thhalv10014175m.g Thhalv10024566m.g Thhalv10025538m.g Thhalv10005452m.g Thhalv10015122m.g Thhalv10005592m.g Thhalv10016362m.g Thhalv10004132m.g Thhalv10004091m.g Thhalv10028619m.g Thhalv10022450m.g Thhalv10012956m.g Thhalv10015099m.g Thhalv10026175m.g Thhalv10012215m.g
Thhalv10000949m.g Thhalv10012886m.g Thhalv10016598m.g Thhalv10013026m.g Thhalv10002476m.g Thhalv10012209m.g Thhalv10023813m.g Thhalv10027814m.g Thhalv10013792m.g Thhalv10015908m.g Thhalv10003455m.g Thhalv10000516m.g Thhalv10023111m.g Thhalv10010778m.g Thhalv10026563m.g Thhalv10022625m.g Thhalv10014385m.g Thhalv10010457m.g Thhalv10028162m.g Thhalv10027938m.g Thhalv10002949m.g Thhalv10011117m.g Thhalv10014646m.g Thhalv10025390m.g Thhalv10015647m.g
Thhalv10003178m.g Thhalv10016747m.g Thhalv10015069m.g Thhalv10021345m.g Thhalv10026310m.g Thhalv10001096m.g Thhalv10026021m.g Thhalv10005952m.g Thhalv10005668m.g Thhalv10001779m.g Thhalv10025204m.g Thhalv10026465m.g Thhalv10029515m.g Thhalv10025494m.g Thhalv10021577m.g Thhalv10018193m.g Thhalv10025908m.g Thhalv10004352m.g Thhalv10010971m.g Thhalv10006177m.g Thhalv10011357m.g Thhalv10020788m.g Thhalv10011441m.g Thhalv10007444m.g Thhalv10012027m.g
Thhalv10019927m.g Thhalv10022168m.g Thhalv10027852m.g Thhalv10023091m.g Thhalv10017318m.g Thhalv10028426m.g Thhalv10025854m.g Thhalv10018695m.g Thhalv10010387m.g Thhalv10016168m.g Thhalv10017127m.g Thhalv10011822m.g Thhalv10005619m.g Thhalv10016839m.g Thhalv10016472m.g Thhalv10013795m.g Thhalv10022715m.g Thhalv10005515m.g Thhalv10029235m.g Thhalv10024333m.g Thhalv10007061m.g Thhalv10027704m.g Thhalv10009593m.g Thhalv10027899m.g Thhalv10001357m.g
Thhalv10001988m.g Thhalv10010748m.g Thhalv10025541m.g Thhalv10005878m.g Thhalv10007811m.g Thhalv10003053m.g Thhalv10004562m.g Thhalv10002935m.g Thhalv10006327m.g Thhalv10000950m.g Thhalv10022421m.g Thhalv10023638m.g Thhalv10023280m.g Thhalv10023164m.g Thhalv10006635m.g Thhalv10015819m.g Thhalv10015749m.g Thhalv10020065m.g Thhalv10027972m.g Thhalv10014482m.g Thhalv10004784m.g Thhalv10015485m.g Thhalv10011517m.g Thhalv10016438m.g Thhalv10027491m.g
Thhalv10019339m.g Thhalv10018802m.g Thhalv10024746m.g Thhalv10019687m.g Thhalv10019004m.g Thhalv10015939m.g Thhalv10025112m.g Thhalv10021400m.g Thhalv10015455m.g Thhalv10011909m.g Thhalv10029190m.g Thhalv10005506m.g Thhalv10002215m.g Thhalv10001669m.g Thhalv10007365m.g Thhalv10005162m.g Thhalv10028345m.g Thhalv10002497m.g Thhalv10001436m.g Thhalv10001303m.g Thhalv10020322m.g Thhalv10024564m.g Thhalv10009844m.g Thhalv10008168m.g Thhalv10014316m.g
Thhalv10001235m.g Thhalv10002510m.g Thhalv10027810m.g Thhalv10014099m.g Thhalv10028667m.g Thhalv10012596m.g Thhalv10001658m.g Thhalv10014351m.g Thhalv10018635m.g Thhalv10029223m.g Thhalv10020194m.g Thhalv10009020m.g Thhalv10022795m.g Thhalv10026009m.g Thhalv10013912m.g Thhalv10003284m.g Thhalv10001385m.g Thhalv10001053m.g Thhalv10017679m.g Thhalv10003215m.g Thhalv10028564m.g Thhalv10006328m.g Thhalv10014361m.g Thhalv10005435m.g Thhalv10012760m.g
Thhalv10004101m.g Thhalv10021823m.g Thhalv10001477m.g Thhalv10007362m.g Thhalv10019944m.g Thhalv10009070m.g Thhalv10006870m.g Thhalv10022673m.g Thhalv10018977m.g Thhalv10000581m.g Thhalv10029231m.g Thhalv10004144m.g Thhalv10020871m.g Thhalv10007619m.g Thhalv10008860m.g Thhalv10023596m.g Thhalv10022697m.g Thhalv10023265m.g Thhalv10002035m.g Thhalv10010861m.g Thhalv10011579m.g Thhalv10023276m.g Thhalv10002268m.g Thhalv10027900m.g Thhalv10027573m.g
Thhalv10010505m.g Thhalv10020198m.g Thhalv10019247m.g Thhalv10020009m.g Thhalv10004984m.g Thhalv10012388m.g Thhalv10002176m.g Thhalv10019778m.g Thhalv10017737m.g Thhalv10022342m.g Thhalv10012240m.g Thhalv10010410m.g Thhalv10027516m.g Thhalv10003694m.g Thhalv10022950m.g Thhalv10026082m.g Thhalv10027234m.g Thhalv10015731m.g Thhalv10023852m.g Thhalv10029136m.g Thhalv10007777m.g Thhalv10001013m.g Thhalv10016542m.g Thhalv10019318m.g Thhalv10003597m.g
